A KEGG organism pathway
Organism: Hemiscyllium ocellatum (epaulette shark) (Eukaryotes > Animals > other Vertebrates > Cartilaginous fishes)
The steps and any description are KEGG's general ones. This genome's genes are matched to them by orthology.

[Genes]
* psma1 (132824440): proteasome subunit alpha type-1 [K02725; EC 3.4.25.1]
* psma2a (132832355): proteasome subunit alpha type-2 [K02726; EC 3.4.25.1]
* psma3 (132818283): proteasome subunit alpha type-3 [K02727; EC 3.4.25.1]
* psma4 (132834756): proteasome subunit alpha type-4 [K02728; EC 3.4.25.1]
* psma5 (132828165): proteasome subunit alpha type-5 [K02729; EC 3.4.25.1]
* psma6a (132817882): proteasome subunit alpha type-6a [K02730; EC 3.4.25.1]
* 132836559: proteasome subunit alpha type-6-like [K02730; EC 3.4.25.1]
* 132815120: proteasome subunit alpha type-7 isoform X1 [K02731; EC 3.4.25.1]
* 132822782: proteasome subunit alpha type-7 [K02731; EC 3.4.25.1]
* psmb1 (132819344): proteasome subunit beta type-1 [K02732; EC 3.4.25.1]
* psmb2 (132829916): proteasome subunit beta type-2 [K02734; EC 3.4.25.1]
* psmb3 (132831017): proteasome subunit beta type-3 [K02735; EC 3.4.25.1]
* psmb4 (132837412): proteasome subunit beta type-4 [K02736; EC 3.4.25.1]
* 132807645: proteasome subunit beta type-5-like [K02737; EC 3.4.25.1]
* 132835354: proteasome subunit beta type-6-like [K02738; EC 3.4.25.1]
* psmb7 (132825686): proteasome subunit beta type-7 [K02739; EC 3.4.25.1]
* 132833803: proteasome subunit beta type-7-like [K02739; EC 3.4.25.1]
* psmb8a (132832858): proteasome subunit beta type-8 [K02740; EC 3.4.25.1]
* psmb9a (132832859): LOW QUALITY PROTEIN: proteasome subunit beta type-9 [K02741; EC 3.4.25.1]
* psmd2 (132821861): 26S proteasome regulatory subunit N1 [K03028]
* psmd14 (132817444): 26S proteasome non-ATPase regulatory subunit 14 [K03030]
* psmd8 (132836710): 26S proteasome regulatory subunit N12 [K03031]
* psmd1 (132821847): 26S proteasome regulatory subunit N2 [K03032]
* psmd3 (132830921): 26S proteasome regulatory subunit N3 [K03033]
* psmd12 (132827748): 26S proteasome regulatory subunit N5 [K03035]
* 132830868: 26S proteasome regulatory subunit N6 [K03036]
* psmd6 (132822362): 26S proteasome regulatory subunit N7 [K03037]
* psmd7 (132823902): 26S proteasome regulatory subunit N8 [K03038]
* psmd13 (132824454): 26S proteasome regulatory subunit N9 [K03039]
* 132828244: 26S proteasome regulatory subunit N9 [K03039]
* psmc2 (132826884): 26S proteasome regulatory subunit T1 [K03061]
* 132818424: 26S proteasome regulatory subunit T2 [K03062]
* psmc4 (132833882): 26S proteasome regulatory subunit T3 [K03063]
* psmc6 (132818301): 26S proteasome regulatory subunit T4 [K03064]
* psmc3 (132824340): 26S proteasome regulatory subunit T5 [K03065]
* psmc5 (132830939): 26S proteasome regulatory subunit T6 [K03066]
* 132825053: interferon gamma [K04687]
* adrm1 (132822779): 26S proteasome regulatory subunit N13 [K06691]
* psmd9 (132827347): 26S proteasome regulatory subunit N4 [K06693]
* 132813313: proteasome activator subunit 1 (PA28 alpha) [K06696]
* psme2 (132807141): proteasome activator subunit 2 (PA28 beta) [K06697]
* psme3 (132830864): proteasome activator subunit 3 (PA28 gamma) [K06698]
* 132819766: proteasome activator subunit 4 [K06699]
* psmf1 (132822820): proteasome inhibitor subunit 1 (PI31) [K06700]
* sem1 (132816037): 26 proteasome complex subunit DSS1 [K10881]
* pomp (132816804): proteasome maturation protein [K11599]

The pathway described above: Proteasome - Hemiscyllium ocellatum (epaulette shark)
KEGG pathway hoc03050
Class: Genetic Information Processing > Folding, sorting and degradation
